(R)-pantothenate biosynthesis in Beggiatoa leptomitoformis

Class: Cofactor biosynthesis. Proteins placed by automatic annotation (unreviewed entries).

Sub-pathway: (R)-pantoate from 3-methyl-2-oxobutanoate
Step 1 of 2: 3-methyl-2-oxobutanoate hydroxymethyltransferase (EC 2.1.2.11). Genes: panB (BLE401_15305, A0A2N9YHQ3)
  (6R)-5,10-methylene-5,6,7,8-tetrahydrofolate + 3-methyl-2-oxobutanoate + H2O = 2-dehydropantoate + (6S)-5,6,7,8-tetrahydrofolate [RHEA:11824]

Sub-pathway: (R)-pantothenate from (R)-pantoate and beta-alanine
Step 1 of 1: pantoate--beta-alanine ligase (AMP-forming) (EC 6.3.2.1). Genes: panC (BLE401_08650, A0A2N9YE49)
  (R)-pantoate + beta-alanine + ATP = (R)-pantothenate + AMP + diphosphate + H(+) [RHEA:10912]
